MapMan bin: RNA processing > organelle machinery > RNA homeostasis > plastidial mRNA stabilisation
Species: Glycine max
Database: MapMan bin assignment (MapMan store resource 533)
Identifier: 16.6.3.3
Parent bin: RNA processing > organelle machinery > RNA homeostasis
Child terms with annotated genes: RNA processing > organelle machinery > RNA homeostasis > plastidial mRNA stabilisation > ribonucleoprotein (CP29) (2); RNA processing > organelle machinery > RNA homeostasis > plastidial mRNA stabilisation > mRNA chaperone (RLSB/BSF) (3); RNA processing > organelle machinery > RNA homeostasis > plastidial mRNA stabilisation > stability factor (CRP1) (2); RNA processing > organelle machinery > RNA homeostasis > plastidial mRNA stabilisation > ribonucleoprotein (CP31) (4); RNA processing > organelle machinery > RNA homeostasis > plastidial mRNA stabilisation > ribonucleoprotein (CP33a) (3); RNA processing > organelle machinery > RNA homeostasis > plastidial mRNA stabilisation > ribonucleoprotein (CP33b) (2); RNA processing > organelle machinery > RNA homeostasis > plastidial mRNA stabilisation > stability factor (HCF107) (2); RNA processing > organelle machinery > RNA homeostasis > plastidial mRNA stabilisation > stability factor (HCF152) (1); RNA processing > organelle machinery > RNA homeostasis > plastidial mRNA stabilisation > stability factor (PPR10) (3); RNA processing > organelle machinery > RNA homeostasis > plastidial mRNA stabilisation > stability factor (PPR287) (2); RNA processing > organelle machinery > RNA homeostasis > plastidial mRNA stabilisation > stability factor (SVR7) (9)

RNA processing > organelle machinery > RNA homeostasis > plastidial mRNA stabilisation > ribonucleoprotein (CP29) (2):
- LOC100786275 (RNA-binding (RRM/RBD/RNP motifs) family protein)
- LOC100812934 (ribonucleoprotein At2g37220, chloroplastic-like)

RNA processing > organelle machinery > RNA homeostasis > plastidial mRNA stabilisation > mRNA chaperone (RLSB/BSF) (3):
- LOC100811564 (protein PIGMENT DEFECTIVE 338, chloroplastic)
- LOC100780996 (protein PIGMENT DEFECTIVE 338, chloroplastic)
- LOC100820145 (protein PIGMENT DEFECTIVE 338, chloroplastic)

RNA processing > organelle machinery > RNA homeostasis > plastidial mRNA stabilisation > stability factor (CRP1) (2):
- LOC100778551 (pentatricopeptide repeat-containing protein At5g42310, chloroplastic)
- LOC100808427 (pentatricopeptide repeat-containing protein At5g42310, chloroplastic)

RNA processing > organelle machinery > RNA homeostasis > plastidial mRNA stabilisation > ribonucleoprotein (CP31) (4):
- LOC100790280 (31 kDa ribonucleoprotein, chloroplastic-like)
- LOC100804984 (31 kDa ribonucleoprotein, chloroplastic-like)
- LOC100810381 (RNA recognition motif (RRM) domain-containing protein)
- LOC100811487 (RNA recognition motif-containing protein)

RNA processing > organelle machinery > RNA homeostasis > plastidial mRNA stabilisation > ribonucleoprotein (CP33a) (3):
- LOC100799014 (putative chloroplast RNA-binding protein 33)
- LOC100814852 (33 kDa ribonucleoprotein, chloroplastic)
- glyma.10g082600

RNA processing > organelle machinery > RNA homeostasis > plastidial mRNA stabilisation > ribonucleoprotein (CP33b) (2):
LOC100793319, LOC100792275

RNA processing > organelle machinery > RNA homeostasis > plastidial mRNA stabilisation > stability factor (HCF107) (2):
LOC100801939, LOC100819232

RNA processing > organelle machinery > RNA homeostasis > plastidial mRNA stabilisation > stability factor (HCF152) (1):
- LOC100808587 (pentatricopeptide repeat-containing protein At3g09650, chloroplastic)

RNA processing > organelle machinery > RNA homeostasis > plastidial mRNA stabilisation > stability factor (PPR10) (3):
LOC100803889, LOC100806053, LOC100813079

RNA processing > organelle machinery > RNA homeostasis > plastidial mRNA stabilisation > stability factor (PPR287) (2):
- LOC100786343 (pentatricopeptide repeat-containing protein At3g59040)
- LOC100796513 (pentatricopeptide repeat-containing protein At3g59040)

RNA processing > organelle machinery > RNA homeostasis > plastidial mRNA stabilisation > stability factor (SVR7) (9):
glyma.09g013500, LOC100794718, LOC100795559, LOC100813509, LOC100814052, LOC100818251, LOC100819233, LOC106794528, LOC106796311
